# Taurine and hypotaurine metabolism - Fodinisporobacter ferrooxydans
KEGG pathway ffe00430
Organism: Fodinisporobacter ferrooxydans (Prokaryotes > Bacteria > Bacilli > Fodinisporobacter)
The steps and any description are KEGG's general ones. This genome's genes are matched to them by orthology.
Only part of this genome's gene assignments is listed here.
Class: Metabolism > Metabolism of other amino acids

Reactions:
Acetyl-CoA <=> Acetyl phosphate. Acetyl-CoA + Orthophosphate <=> CoA + Acetyl phosphate (R00230, EC 2.3.1.8). Catalysed by putative phosphotransacetylase: LSG31_18480.
Sulfoacetaldehyde => Acetyl phosphate + Sulfite. Sulfoacetaldehyde + Orthophosphate <=> Acetyl phosphate + Sulfite (R05651, EC 2.3.3.15). Catalysed by sulfoacetaldehyde acetyltransferase: xsc (LSG31_18485), xsc (LSG31_19405).
Taurine + Pyruvate <=> Sulfoacetaldehyde + L-Alanine (R05652, EC 2.6.1.77). Catalysed by taurine-pyruvate aminotransferase: LSG31_01440.
L-Alanine <=> Pyruvate. L-Alanine + NAD+ + H2O <=> Pyruvate + Ammonia + NADH + H+ (R00396, EC 1.4.1.1). Catalysed by alanine dehydrogenase: ald (LSG31_20825).

Modules complete in this genome:
Phosphate acetyltransferase-acetate kinase pathway, acetyl-CoA => acetate (M00579)
